A KEGG organism pathway
Organism: Natronorubrum bangense (Prokaryotes > Archaea > Methanobacteriota > Natronorubrum)
Projected from a reference pathway through KEGG orthologs, so not all of it need apply to this organism.

[Genes]
DV706_08665: peptidylprolyl isomerase [K03767; EC 5.2.1.8]
DV706_05120: DNA-directed RNA polymerase subunit E'' [K15171]
DV706_11060: transcription elongation factor Spt5 [K15172]

The pathway described above: Viral life cycle - HIV-1 - Natronorubrum bangense
KEGG pathway nbg03250
Class: Genetic Information Processing > Information processing in viruses
